Peptidoglycan biosynthesis in Paramylibacter kogurei

Class: Cell wall biogenesis. Proteins placed by automatic annotation (unreviewed entries).

Member: D-alanine--D-alanine ligase (EC 6.3.2.4). Genes: ddl (BFP76_03050, A0A2G5K692)
  2 D-alanine + ATP = D-alanyl-D-alanine + ADP + phosphate + H(+) [RHEA:11224]
Member: UDP-N-acetylmuramate dehydrogenase (EC 1.3.1.98). Genes: murB (BFP76_03045, A0A2G5K686)
  UDP-N-acetyl-alpha-D-muramate + NADP(+) = UDP-N-acetyl-3-O-(1-carboxyvinyl)-alpha-D-glucosamine + NADPH + H(+) [RHEA:12248]
Member: glutamate racemase (EC 5.1.1.3). Genes: murI (BFP76_06600, A0A2G5K825)
  L-glutamate = D-glutamate [RHEA:12813]
Member: UDP-N-acetylmuramoyl-L-alanine--D-glutamate ligase (EC 6.3.2.9). Genes: murD (BFP76_03010, A0A2G5K5B3)
  UDP-N-acetyl-alpha-D-muramoyl-L-alanine + D-glutamate + ATP = UDP-N-acetyl-alpha-D-muramoyl-L-alanyl-D-glutamate + ADP + phosphate + H(+) [RHEA:16429]
Member: UDP-N-acetylglucosamine 1-carboxyvinyltransferase (EC 2.5.1.7). Genes: murA (BFP76_02490, A0A2G5K3L3)
  phosphoenolpyruvate + UDP-N-acetyl-alpha-D-glucosamine = UDP-N-acetyl-3-O-(1-carboxyvinyl)-alpha-D-glucosamine + phosphate [RHEA:18681]
Member: UDP-N-acetylmuramate--L-alanine ligase (EC 6.3.2.8). Genes: murC (BFP76_03030, A0A2G5K6L2)
  UDP-N-acetyl-alpha-D-muramate + L-alanine + ATP = UDP-N-acetyl-alpha-D-muramoyl-L-alanine + ADP + phosphate + H(+) [RHEA:23372]
Member: UDP-N-acetylmuramoyl-L-alanyl-D-glutamate--2,6-diaminopimelate ligase (EC 6.3.2.13). Genes: murE (BFP76_02995, A0A2G5K5R3)
  UDP-N-acetyl-alpha-D-muramoyl-L-alanyl-D-glutamate + meso-2,6-diaminopimelate + ATP = UDP-N-acetyl-alpha-D-muramoyl-L-alanyl-gamma-D-glutamyl-meso-2,6-diaminopimelate + ADP + phosphate + H(+) [RHEA:23676]
Member: peptidoglycan glycosyltransferase (EC 2.4.99.28). Genes: BFP76_10235 (A0A2G5K0E7), mtgA (BFP76_08435, A0A2G5K2P5), BFP76_06365 (A0A2G5K5J0), mrdB (BFP76_13445, A0A2G5K9Y8)
  [GlcNAc-(1->4)-Mur2Ac(oyl-L-Ala-gamma-D-Glu-L-Lys-D-Ala-D-Ala)](n)-di-trans,octa-cis-undecaprenyl diphosphate + beta-D-GlcNAc-(1->4)-Mur2Ac(oyl-L-Ala-gamma-D-Glu-L-Lys-D-Ala-D-Ala)-di-trans,octa-cis-undecaprenyl diphosphate = [GlcNAc-(1->4)-Mur2Ac(oyl-L-Ala-gamma-D-Glu-L-Lys-D-Ala-D-Ala)](n+1)-di-trans,octa-cis-undecaprenyl diphosphate + di-trans,octa-cis-undecaprenyl diphosphate + H(+) [RHEA:23708]
Member: UDP-N-acetylmuramoyl-tripeptide--D-alanyl-D-alanine ligase (EC 6.3.2.10). Genes: murF (BFP76_03000, A0A2G5K3V8)
  D-alanyl-D-alanine + UDP-N-acetyl-alpha-D-muramoyl-L-alanyl-gamma-D-glutamyl-meso-2,6-diaminopimelate + ATP = UDP-N-acetyl-alpha-D-muramoyl-L-alanyl-gamma-D-glutamyl-meso-2,6-diaminopimeloyl-D-alanyl-D-alanine + ADP + phosphate + H(+) [RHEA:28374]
Member: phospho-N-acetylmuramoyl-pentapeptide-transferase (EC 2.7.8.13). Genes: mraY (BFP76_03005, A0A2G5K598)
  UDP-N-acetyl-alpha-D-muramoyl-L-alanyl-gamma-D-glutamyl-meso-2,6-diaminopimeloyl-D-alanyl-D-alanine + di-trans,octa-cis-undecaprenyl phosphate = di-trans,octa-cis-undecaprenyl diphospho-N-acetyl-alpha-D-muramoyl-L-alanyl-D-glutamyl-meso-2,6-diaminopimeloyl-D-alanyl-D-alanine + UMP [RHEA:28386]
Member: undecaprenyldiphospho-muramoylpentapeptide beta-N-acetylglucosaminyltransferase (EC 2.4.1.227). Genes: murG (BFP76_03025, A0A2G5K3U7)
  di-trans,octa-cis-undecaprenyl diphospho-N-acetyl-alpha-D-muramoyl-L-alanyl-D-glutamyl-meso-2,6-diaminopimeloyl-D-alanyl-D-alanine + UDP-N-acetyl-alpha-D-glucosamine = di-trans,octa-cis-undecaprenyl diphospho-[N-acetyl-alpha-D-glucosaminyl-(1->4)]-N-acetyl-alpha-D-muramoyl-L-alanyl-D-glutamyl-meso-2,6-diaminopimeloyl-D-alanyl-D-alanine + UDP + H(+) [RHEA:31227]
Other members. Genes: BFP76_09530 (A0A2G5K183), BFP76_08455 (A0A2G5K203), BFP76_08635 (A0A2G5K244), BFP76_08465 (A0A2G5K2V1), murJ (BFP76_01425, A0A2G5K4K4), BFP76_05520 (A0A2G5K530), BFP76_04920 (A0A2G5K767), BFP76_10855 (A0A2G5KB50)
